EMBL GEMs Roseisalinus antarcticus CECT 7023: Aromatic Compound degradation
Organism: Roseisalinus antarcticus CECT 7023
6 reactions and 6 genes.
The model file names no subsystems; reactions are grouped by the subsystem or pathway that their identifiers have in BiGG, VMH, KEGG or MetaCyc, so a group may be only a fragment of its pathway.

reaction | equation | compartment | EC | gene rule | PMID
BSCT: Benzoylsuccinyl-CoA thiolase | CoA + 4 H+ + O-Succinylbenzoyl-CoA <-> Succinyl-CoA + Benzoyl-CoA | cytosol | - | - | -
SUCBZT2: Succinyl:4-hydroxybenzoate CoA transferase | 4-Hydroxybenzoate + Succinyl-CoA <-> Succinate + 4 hydroxybenoyl CoA | cytosol | - | - | -
4HBZR: 4-hydroxybenzoylCoA reducatse | 6 H+ + 4 hydroxybenoyl CoA + Ferredoxin (reduced form 4:2) -> H2O + Benzoyl-CoA + Ferredoxin (oxidized form 4:2) | cytosol | - | WP_085879798.1 and WP_085879799.1 and WP_085880705.1 | -
BZALDH: Benzyl alcohol dehydrogenase | NAD+ + Benzyl alcohol <-> H+ + NADH + Benzaldehyde | cytosol | 1.1.1.90 | WP_085880303.1 | -
BZDH: Benzaldehyde dehydrogenase | H2O + NAD+ + Benzaldehyde -> 2 H+ + NADH + Benzoate | cytosol | 1.2.1.29 | WP_085879423.1 or WP_085880556.1 | -
VNDH_2: VNDH 2 | H2O + NAD+ + 4-Hydroxybenzaldehyde -> 4-Hydroxybenzoate + 2 H+ + NADH | cytosol | 1.2.1.64 | WP_085879423.1 | -